A KEGG organism pathway
Organism: Candidatus Velamenicoccus archaeovorus (Prokaryotes > Bacteria > Omnitrophota > Velamenicoccus)
Projected from a reference pathway through KEGG orthologs, so not all of it need apply to this organism.
Only part of this genome's gene assignments is listed here.

## Reactions
D-Glucose 1-phosphate => dTDP-glucose. dTTP + D-Glucose 1-phosphate <=> Diphosphate + dTDP-glucose (R02328, EC 2.7.7.24). Catalysed by glucose-1-phosphate thymidylyltransferase: BU251_00885.
dTDP-glucose => dTDP-4-oxo-6-deoxy-D-glucose. dTDP-glucose <=> dTDP-4-oxo-6-deoxy-D-glucose + H2O (R06513, EC 4.2.1.46). Catalysed by dTDP-glucose 4,6-dehydratase: BU251_02995.

The pathway described above: Acarbose and validamycin biosynthesis - Candidatus Velamenicoccus archaeovorus
KEGG pathway vai00525
Class: Metabolism > Biosynthesis of other secondary metabolites
